Organism: Mus musculus
Source: Rat Genome Database disease ontology annotations
Evidence codes: ISO sequence orthology

Genes annotated directly (1):
- Pik3r1 (phosphoinositide-3-kinase regulatory subunit 1): ISO from OMIM; ISO from ClinVar PMID:10768093

Disease: immunodeficiency 36
A combined T cell and B cell immunodeficiency characterized by infantile or childhood onset of recurrent bacterial respiratory tract infections, lymphoproliferation, variable antibody deficiency (sometimes with hyper IgM), chronic viral infection (EBV, CMV), and autoimmunity that has material basis in heterozygous mutation in the PIK3R1 gene on chromosome 5q13.
Identifier: DOID:0111949
Synonyms: activated phosphoinositide 3-kinase delta syndrome 2; activated PI3K-delta syndrome 2; APDS2; IMD36; immunodeficiency-36 with lymphoproliferation
Parent terms: is a autosomal dominant disease; is a combined T cell and B cell immunodeficiency
